Membrane Metabolism in Arenibacter algicola SMS7
Subsystem of EMBL GEMs Arenibacter algicola SMS7, a genome-scale metabolic model of Arenibacter algicola SMS7. It holds 10 reactions and 1 gene.
The model file names no subsystems; reactions are grouped by the subsystem or pathway that their identifiers have in BiGG, VMH, KEGG or MetaCyc, so a group may be only a fragment of its pathway.

reaction | equation | compartment | EC | gene rule | PMID
FASm220 | 3 H+ + (S)-Methylmalonyl-CoA + 2 NADPH + Arachidic acid → CO2 + CoA + H2O + 2 NADP+ + Methyl behenic acid | cytosol | - | WP_093979075.1 | -
FASm240 | 3 H+ + (S)-Methylmalonyl-CoA + 2 NADPH + Methyl behenic acid → CO2 + CoA + H2O + 2 NADP+ + Dimethyl lignoceric acid | cytosol | - | WP_093979075.1 | -
FASm260 | 3 H+ + (S)-Methylmalonyl-CoA + 2 NADPH + Dimethyl lignoceric acid → CO2 + CoA + H2O + 2 NADP+ + Tri-methyl hexacosanoate | cytosol | - | WP_093979075.1 | -
FASm280 | 3 H+ + (S)-Methylmalonyl-CoA + 2 NADPH + Tri-methyl hexacosanoate → CO2 + CoA + H2O + 2 NADP+ + Tetra-methyl octacosanoate | cytosol | - | WP_093979075.1 | -
PDIMAS | 2 H+ + 2 Tetra-methyl octacosanoate + Phthiocerol A → 2 H2O + Phthiocerol dimycocerosate A (Mtb) | cytosol | - | - | -
GGLUCT2 | 5 L Glutamyl L alanine → L-Alanine + 5-Oxoproline | cytosol | - | - | -
PREPTHS | 14 H+ + 2 Malonyl-CoA + 2 (S)-Methylmalonyl-CoA + 10 NADPH + Eicosanoyl-ACP (n-C20:0) → 2 CO2 + 4 CoA + 5 H2O + 10 NADP+ + Phthiocerol precursor bound ACP | cytosol | - | - | -
PREPHACPH | H2O + Phthiocerol precursor bound ACP → Acyl carrier protein + H+ + Phthiocerol precursor | cytosol | - | - | -
PHTHDLS | H+ + Phthiocerol precursor → CO2 + Phthiodolone | cytosol | - | - | -
PHTHS | S-Adenosyl-L-methionine + NADPH + Phthiodolone → S-Adenosyl-L-homocysteine + NADP+ + Phthiocerol A | cytosol | - | - | -